A KEGG organism pathway
Organism: Actinoalloteichus fjordicus (Prokaryotes > Bacteria > Actinomycetota > Actinoalloteichus)
Genes are placed on KEGG's reference pathway by orthology. The organism may not use every step.

## Genes
- UA74_07025: Decaprenyl-phosphate N-acetylglucosaminephosphotransferase [K02851; EC 2.7.8.33, 2.7.8.35]
- UA74_01700: putative membrane protein involved in D-alanine export [K19294]
- UA74_01750: hypothetical protein [K19295]

Name of this pathway: Exopolysaccharide biosynthesis - Actinoalloteichus fjordicus
KEGG pathway acad00543
Class: Metabolism > Glycan biosynthesis and metabolism

Extracellular polysaccharides or exopolysaccharides (EPS) are diverse macromolecules synthesized by microorganisms and secreted into the surrounding environment. Major parts of biofilms for bacterial communities are formed by exopolysaccharides, such as colonic acid, alginate, Psl polysaccharide, poly-N-acetyl-glucosamine and vibrio polysaccharide. Other examples of EPSs include amylovoran and stewartan in plant-pathogenic bacteria, as well as industrially used xanthan.
